AGORA2 Haemophilus parahaemolyticus HK385: Heme synthesis
Organism: Haemophilus parahaemolyticus HK385
7 reactions and 6 genes.
Reactions are grouped by the subsystem they have in other AGORA2 strains.

1. Ferrochelatase, Cytosol
   Fe2+ + Protoporphyrin -> 2 proton + Protoheme  (cytoplasm)
   Genes: HMPREF1050_RS00175

2. glutamate-1-semialdehyde aminotransferase, EC 5.4.3.8
   L-Glutamate 1-semialdehyde <-> 5-Amino-4-oxopentanoate  (cytoplasm)
   Genes: HMPREF1050_RS03840

3. Porphobilinogen Synthase, EC 4.2.1.24
   2 5-Amino-4-oxopentanoate -> 2 Water + proton + Porphobilinogen  (cytoplasm)
   Genes: HMPREF1050_RS05175

4. Hydroxymethylbilane Synthase, EC 2.5.1.61, 4.3.1.8
   Water + 4 Porphobilinogen -> Hydroxymethylbilane + 4 Ammonium  (cytoplasm)
   Genes: HMPREF1050_RS04150

5. Uroporphyrinogen-Iii Synthase, EC 4.2.1.75
   Hydroxymethylbilane -> Water + Uroporphyrinogen III  (cytoplasm)
   Genes: HMPREF1050_RS04155

6. Uroporphyrinogen Decarboxylase (Uroporphyrinogen Iii), EC 4.1.1.37
   4 proton + Uroporphyrinogen III -> 4 Carbon dioxide + Coproporphyrinogen III  (cytoplasm)
   Genes: HMPREF1050_RS06805

7. uroporphyrinogen decarboxylase (uroporphyrinogen I), EC 4.1.1.37
   UroporphyrinogenI + 4 proton -> 4 Carbon dioxide + Coproporphyrinogen I  (cytoplasm)
   Genes: HMPREF1050_RS06805